Molybdopterin biosynthesis in Flaviramulus BrNp1-15

Genome GCF_022259695.1 (Bacteroidota); 8 of 12 orthologous groups present.

- MoaA, GTP 3',8-cyclase MoaA (COG2896; EC 4.1.99.22): MBM09_RS11280 (WP_238673831.1, 335 aa)
  GTP + AH2 + S-adenosyl-L-methionine = (8S)-3',8-cyclo-7,8-dihydroguanosine 5'-triphosphate + 5'-deoxyadenosine + L-methionine + A + H(+)
- MoaC, Molybdenum cofactor biosynthesis enzyme MoaC (COG0315; EC 4.6.1.17): MBM09_RS11275 (WP_238673830.1, 303 aa)
  (8S)-3',8-cyclo-7,8-dihydroguanosine 5'-triphosphate = cyclic pyranopterin phosphate + diphosphate
- MoaE, Molybdopterin synthase catalytic subunit MoaE (COG0314; EC 2.8.1.12): MBM09_RS11265 (WP_238673828.1, 147 aa)
  2 [molybdopterin-synthase sulfur-carrier protein]-C-terminal-Gly-aminoethanethioate + cyclic pyranopterin phosphate + H2O = molybdopterin + 2 [molybdopterin-synthase sulfur-carrier protein]-C-terminal Gly-Gly + 2 H(+)
- MoaD, Molybdopterin synthase sulfur carrier subunit MoaD (COG1977; EC 2.8.1.12): MBM09_RS11255 (WP_238673826.1, 77 aa)
  2 [molybdopterin-synthase sulfur-carrier protein]-C-terminal-Gly-aminoethanethioate + cyclic pyranopterin phosphate + H2O = molybdopterin + 2 [molybdopterin-synthase sulfur-carrier protein]-C-terminal Gly-Gly + 2 H(+)
- MobA, Molybdopterin-guanine dinucleotide biosynthesis protein A (COG0746; EC 2.7.7.77): MBM09_RS11250 (WP_238673825.1, 194 aa)
  Mo-molybdopterin + GTP + H(+) = Mo-molybdopterin guanine dinucleotide + diphosphate
- ThiF, Molybdopterin biosynthesis adenylyltransferase (COG0476; EC 2.7.7.80): MBM09_RS11260 (WP_238673827.1, 365 aa)
  [molybdopterin-synthase sulfur-carrier protein]-C-terminal Gly-Gly + ATP + H(+) = [molybdopterin-synthase sulfur-carrier protein]-C-terminal Gly-Gly-AMP + diphosphate
- MoeA, Molybdopterin Mo-transferase (COG0303; EC 2.10.1.1): MBM09_RS11235 (WP_238673822.1, 392 aa)
  adenylyl-molybdopterin + molybdate = Mo-molybdopterin + AMP + H(+)
- MoaB, Molybdopterin adenylyltransferase MoaB/MogA (COG0521; EC 2.7.7.75): MBM09_RS11275 (WP_238673830.1, 303 aa)
  molybdopterin + ATP + H(+) = adenylyl-molybdopterin + diphosphate
Not found in this genome: ModA (COG0725), ModB (COG4149), ModC (COG4148), MobB (COG1763)
